Triacylglycerol biosynthesis in Sporothrix brasiliensis 5110

Class: Glycerolipid metabolism. Proteins placed by automatic annotation (unreviewed entries).

Member: diacylglycerol O-acyltransferase (EC 2.3.1.20). Genes: SPBR_03499 (A0A0C2J820)
  an acyl-CoA + a 1,2-diacyl-sn-glycerol = a triacyl-sn-glycerol + CoA [RHEA:10868]
